Chorismate biosynthesis in Streptomyces typhae

Class: Metabolic intermediate biosynthesis. Proteins placed by automatic annotation (unreviewed entries).

Sub-pathway: chorismate from D-erythrose 4-phosphate and phosphoenolpyruvate
Step 1 of 7: 3-deoxy-7-phosphoheptulonate synthase (EC 2.5.1.54). Genes: GPA10_24320 (A0A6L6X1T0), GPA10_28155 (A0A6L6X430), GPA10_30965 (A0A6L6X5R3), GPA10_38330 (A0A6L6X9C2)
  D-erythrose 4-phosphate + phosphoenolpyruvate + H2O = 7-phospho-2-dehydro-3-deoxy-D-arabino-heptonate + phosphate [RHEA:14717]
Step 2 of 7: 3-dehydroquinate synthase (EC 4.2.3.4); shikimate kinase (EC 2.7.1.71). Genes: aroK (GPA10_22735, A0A6L6X136)
  7-phospho-2-dehydro-3-deoxy-D-arabino-heptonate = 3-dehydroquinate + phosphate [RHEA:21968]
  shikimate + ATP = 3-phosphoshikimate + ADP + H(+) [RHEA:13121]
Step 3 of 7: 3-dehydroquinate dehydratase (EC 4.2.1.10). Genes: aroQ (GPA10_19820, A0A6L6WZH8)
  3-dehydroquinate = 3-dehydroshikimate + H2O [RHEA:21096]
Step 6 of 7: 3-phosphoshikimate 1-carboxyvinyltransferase (EC 2.5.1.19). Genes: aroA (GPA10_00315, A0A6L6WTH9), aroA (GPA10_26230, A0A6L6X3E6)
  3-phosphoshikimate + phosphoenolpyruvate = 5-O-(1-carboxyvinyl)-3-phosphoshikimate + phosphate [RHEA:21256]
Step 7 of 7: chorismate synthase (EC 4.2.3.5). Genes: aroC (GPA10_22740, A0A6L6X138)
  5-O-(1-carboxyvinyl)-3-phosphoshikimate = chorismate + phosphate [RHEA:21020]
